Chorismate biosynthesis in Pseudoxanthomonas indica

Class: Metabolic intermediate biosynthesis. Proteins placed by automatic annotation (unreviewed entries).

Sub-pathway: chorismate from D-erythrose 4-phosphate and phosphoenolpyruvate
Step 1 of 7: 3-deoxy-7-phosphoheptulonate synthase (EC 2.5.1.54). Genes: SAMN06296058_2297 (A0A1T5LC96)
  D-erythrose 4-phosphate + phosphoenolpyruvate + H2O = 7-phospho-2-dehydro-3-deoxy-D-arabino-heptonate + phosphate [RHEA:14717]
Step 2 of 7: 3-dehydroquinate synthase (EC 4.2.3.4). Genes: aroB (SAMN06296058_2635, A0A1T5LJR8)
  7-phospho-2-dehydro-3-deoxy-D-arabino-heptonate = 3-dehydroquinate + phosphate [RHEA:21968]
Step 3 of 7: 3-dehydroquinate dehydratase (EC 4.2.1.10). Genes: aroQ (SAMN06296058_2279, A0A1T5LBY6)
  3-dehydroquinate = 3-dehydroshikimate + H2O [RHEA:21096]
Step 4 of 7: shikimate dehydrogenase (NADP(+)) (EC 1.1.1.25). Genes: aroE (SAMN06296058_1727, A0A1T5KHR6)
  shikimate + NADP(+) = 3-dehydroshikimate + NADPH + H(+) [RHEA:17737]
Step 5 of 7: shikimate kinase (EC 2.7.1.71). Genes: aroK (SAMN06296058_2636, A0A1T5LJR7)
  shikimate + ATP = 3-phosphoshikimate + ADP + H(+) [RHEA:13121]
Step 6 of 7: 3-phosphoshikimate 1-carboxyvinyltransferase (EC 2.5.1.19). Genes: aroA (SAMN06296058_3417, A0A1T5LYB0)
  3-phosphoshikimate + phosphoenolpyruvate = 5-O-(1-carboxyvinyl)-3-phosphoshikimate + phosphate [RHEA:21256]
Step 7 of 7: chorismate synthase (EC 4.2.3.5). Genes: aroC (SAMN06296058_0383, A0A1T5J001)
  5-O-(1-carboxyvinyl)-3-phosphoshikimate = chorismate + phosphate [RHEA:21020]
